FAD biosynthesis in Alcanivorax profundi

Class: Cofactor biosynthesis. Proteins placed by automatic annotation (unreviewed entries).

Sub-pathway: FAD from FMN
Step 1 of 1: FAD synthase (EC 2.7.7.2); riboflavin kinase (EC 2.7.1.26). Genes: D4A39_15995 (A0A418XTH9)
  FMN + ATP + H(+) = FAD + diphosphate [RHEA:17237]
  riboflavin + ATP = FMN + ADP + H(+) [RHEA:14357]
